EMBL GEMs Janthinobacterium agaricidamnosum NBRC 102515 DSM 9628: Transport, Outer Membrane Porin
Organism: Janthinobacterium agaricidamnosum NBRC 102515 DSM 9628
192 reactions and 7 genes.
The model file names no subsystems; reactions are grouped by the subsystem or pathway that their identifiers have in BiGG, VMH, KEGG or MetaCyc, so a group may be only a fragment of its pathway.

1. 23cAMP transport via diffusion (extracellular to periplasm)
   2',3'-Cyclic AMP [extracellular space] <=> 2',3'-Cyclic AMP [periplasm]
   Genes: WP_038494972.1

2. 23cCMP transport via diffusion (extracellular to periplasm)
   2',3'-Cyclic CMP [extracellular space] <=> 2',3'-Cyclic CMP [periplasm]
   Genes: WP_038494972.1

3. 23cGMP transport via diffusion (extracellular to periplasm)
   2',3'-Cyclic GMP [extracellular space] <=> 2',3'-Cyclic GMP [periplasm]
   Genes: WP_038494972.1

4. 23cUMP transport via diffusion (extracellular to periplasm)
   2',3'-Cyclic UMP [extracellular space] <=> 2',3'-Cyclic UMP [periplasm]
   Genes: WP_038494972.1

5. Dihydroxyphenylacetaldehyde transport via diffusion (extracellular to periplasm)
   3,4-Dihydroxyphenylacetaldehyde [extracellular space] <=> 3,4-Dihydroxyphenylacetaldehyde [periplasm]
   Genes: WP_038494972.1

6. 3AMP transport via diffusion (extracellular to periplasm)
   3'-AMP [extracellular space] <=> 3'-AMP [periplasm]
   Genes: WP_038494972.1

7. 3CMP transport via diffusion (extracellular to periplasm)
   3'-cmp [extracellular space] <=> 3'-cmp [periplasm]
   Genes: WP_038494972.1

8. 3GMP transport via diffusion (extracellular to periplasm)
   3'-GMP [extracellular space] <=> 3'-GMP [periplasm]
   Genes: WP_038494972.1

9. 3-hydroxypropionate transport via diffusion (extracellular to periplasm)
   3-Hydroxypropanoate [extracellular space] <=> 3-Hydroxypropanoate [periplasm]
   Genes: WP_038494972.1

10. LalaDgluMdap (tripeptide) transport via diffusion (extracellular to periplasm)
   L-alanine-D-glutamate-meso-2,6-diaminoheptanedioate [extracellular space] <=> L-alanine-D-glutamate-meso-2,6-diaminoheptanedioate [periplasm]
   Genes: WP_038494972.1

11. 3UMP transport via diffusion (extracellular to periplasm)
   3'-UMP [extracellular space] <=> 3'-UMP [periplasm]
   Genes: WP_038494972.1

12. LalaDgluMdapDala (pentapeptide) transport via diffusion (extracellular to periplasm)
   L-alanine-D-glutamate-meso-2,6-diaminoheptanedioate-D-alanine [extracellular space] <=> L-alanine-D-glutamate-meso-2,6-diaminoheptanedioate-D-alanine [periplasm]
   Genes: WP_038494972.1

13. 5-Dehydro-D-gluconate transport via diffusion (extracellular to periplasm)
   5-Dehydro-D-gluconate [extracellular space] <=> 5-Dehydro-D-gluconate [periplasm]
   Genes: WP_038494972.1

14. 5-Methylthio-D-ribose transport via proton diffusion (extracellular to periplasm)
   5-Methylthio-D-ribose [extracellular space] <=> 5-Methylthio-D-ribose [periplasm]
   Genes: WP_038494972.1

15. 4-aminobutyrate transport via diffusion (extracellular to periplasm)
   4-Aminobutanoate [extracellular space] <=> 4-Aminobutanoate [periplasm]
   Genes: WP_038494972.1

16. Acetaldehyde transport via diffusion (extracellular to periplasm)
   Acetaldehyde [extracellular space] <=> Acetaldehyde [periplasm]
   Genes: WP_038494972.1

17. O-Acetyl-L-serine transport via diffusion (extracellular to periplasm)
   O-Acetyl-L-serine [extracellular space] <=> O-Acetyl-L-serine [periplasm]
   Genes: WP_038494972.1

18. Acetate transport via diffusion (extracellular to periplasm)
   Acetate [extracellular space] <=> Acetate [periplasm]
   Genes: WP_038494972.1 or WP_038500049.1 or WP_038500246.1

19. Adenine transport via diffusion (extracellular to periplasm)
   Adenine [extracellular space] <=> Adenine [periplasm]
   Genes: WP_038494972.1

20. Agmatine transport via diffusion (extracellular to periplasm)
   Agmatine [extracellular space] <=> Agmatine [periplasm]
   Genes: WP_038494972.1

21. Alpha-ketoglutarate transport via diffusion (extracellular to periplasm)
   2-Oxoglutarate [extracellular space] <=> 2-Oxoglutarate [periplasm]
   Genes: WP_038494972.1

22. D-alanyl-D-alanine (DalaDala) transport via diffusion (extracellular to periplasm)
   D-Alanyl-D-alanine [extracellular space] <=> D-Alanyl-D-alanine [periplasm]
   Genes: WP_038494972.1

23. L-alanine transport via diffusion (extracellular to periplasm)
   L-Alanine [extracellular space] <=> L-Alanine [periplasm]
   Genes: WP_038494972.1

24. AMP transport via diffusion (extracellular to periplasm)
   AMP [extracellular space] <=> AMP [periplasm]
   Genes: WP_038494972.1

25. GlcNAc-anhMurNAc transport via diffusion (extracellular to periplasm)
   N-Acetyl-D-glucosamine(anhydrous)N-Acetylmuramic acid [extracellular space] <=> N-Acetyl-D-glucosamine(anhydrous)N-Acetylmuramic acid [periplasm]
   Genes: WP_038494972.1

26. L-arabinose transport via diffusion (extracellular to periplasm)
   L-Arabinose [extracellular space] <=> L-Arabinose [periplasm]
   Genes: WP_038494972.1

27. L-arginine transport via diffusion (extracellular to periplasm)
   L-Arginine [extracellular space] <=> L-Arginine [periplasm]
   Genes: WP_038494972.1

28. L-asparagine transport via diffusion (extracellular to periplasm)
   L-Asparagine [extracellular space] <=> L-Asparagine [periplasm]
   Genes: WP_038494972.1

29. Arsenite transport via diffusion (extracellular to periplasm)
   Arsenite [extracellular space] <=> Arsenite [periplasm]
   Genes: WP_038494972.1

30. L-aspartate transport via diffusion (extracellular to periplasm)
   L-Aspartate [extracellular space] <=> L-Aspartate [periplasm]
   Genes: WP_038494972.1

31. Butanesulfonate transport via diffusion (extracellular to periplasm)
   Butanesulfonate [extracellular space] <=> Butanesulfonate [periplasm]
   Genes: WP_038494972.1 or WP_038500049.1 or WP_038500246.1

32. Butyrate transport via diffusion (extracellular to periplasm)
   Butyrate (n-C4:0) [extracellular space] <=> Butyrate (n-C4:0) [periplasm]
   Genes: WP_038494972.1 or WP_038500049.1 or WP_038500246.1

33. Calcium (Ca+2) transport via diffusion (extracellular to periplasm), EC 3.6.3.8
   Calcium [extracellular space] <=> Calcium [periplasm]
   Genes: WP_038494972.1 or WP_038500049.1 or WP_038500246.1

34. Cadmium (Cd+2) transport via diffusion (extracellular to periplasm)
   Cadmium [extracellular space] <=> Cadmium [periplasm]
   Genes: WP_038494972.1 or WP_038500049.1 or WP_038500246.1

35. L-Cysteinylglycine transport via diffusion (extracellular to periplasm)
   Cys-Gly [extracellular space] <=> Cys-Gly [periplasm]
   Genes: WP_038494972.1

36. Choline transport via diffusion (extracellular to periplasm)
   Choline [extracellular space] <=> Choline [periplasm]
   Genes: WP_038494972.1

37. Chitobiose transport via diffusion (extracellular to periplasm)
   N,N'-diacetylchitobiose [extracellular space] <=> N,N'-diacetylchitobiose [periplasm]
   Genes: WP_038494972.1

38. Citrate transport via diffusion (extracellular to periplasm)
   Citrate [extracellular space] <=> Citrate [periplasm]
   Genes: WP_038494972.1

39. Cellobiose transport transport via diffusion extracellular to periplasm
   Cellobiose [extracellular space] <=> Cellobiose [periplasm]
   Genes: WP_038494972.1 or WP_038496455.1

40. Cellobiose transport via permease
   Cellobiose [periplasm] => Cellobiose [cytosol]

41. Chloride (Cl-1) transport via diffusion (extracellular to periplasm)
   Chloride [extracellular space] <=> Chloride [periplasm]
   Genes: WP_038494972.1 or WP_038500049.1 or WP_038500246.1

42. CMP transport via diffusion (extracellular to periplasm)
   CMP [extracellular space] <=> CMP [periplasm]
   Genes: WP_038494972.1

43. Chloramphenicol transport via diffusion (extracellular to periplasm)
   Chloramphenicol [extracellular space] <=> Chloramphenicol [periplasm]
   Genes: WP_038494972.1

44. CO2 transport via diffusion (extracellular to periplasm)
   CO2 [extracellular space] <=> CO2 [periplasm]
   Genes: WP_038494972.1 or WP_038500049.1 or WP_038500246.1

45. Cobalt (Co+2) transport via diffusion (extracellular to periplasm)
   Co2+ [extracellular space] <=> Co2+ [periplasm]
   Genes: WP_038494972.1 or WP_038500049.1 or WP_038500246.1

46. L-carnitine transport via diffusion (extracellular to periplasm)
   L-Carnitine [extracellular space] <=> L-Carnitine [periplasm]
   Genes: WP_038494972.1

47. Copper (Cu+2) transport via diffusion (extracellular to periplasm)
   Cu2+ [extracellular space] <=> Cu2+ [periplasm]
   Genes: WP_038494972.1 or WP_038500049.1 or WP_038500246.1

48. Copper (Cu+1) transport via diffusion (extracellular to periplasm)
   Cu+ [extracellular space] <=> Cu+ [periplasm]
   Genes: WP_038494972.1 or WP_038500049.1 or WP_038500246.1

49. Cyanide transport via diffusion (extracellular to periplasm)
   Hydrogen cyanide [extracellular space] <=> Hydrogen cyanide [periplasm]
   Genes: WP_038494972.1

50. Cyanate transport via diffusion (extracellular to periplasm)
   Cyanate [extracellular space] <=> Cyanate [periplasm]
   Genes: WP_038494972.1

51. D-cysteine transport via diffusion (extracellular to periplasm)
   D-Cysteine [extracellular space] <=> D-Cysteine [periplasm]
   Genes: WP_038494972.1

52. L-cysteine transport via diffusion (extracellular to periplasm)
   L-Cysteine [extracellular space] <=> L-Cysteine [periplasm]
   Genes: WP_038494972.1

53. Cytidine transport via diffusion (extracellular to periplasm)
   Cytidine [extracellular space] <=> Cytidine [periplasm]
   Genes: WP_038494972.1

54. D-Alanine transport via diffusion (extracellular to periplasm)
   D-Alanine [extracellular space] <=> D-Alanine [periplasm]
   Genes: WP_038494972.1

55. DAMP transport via diffusion (extracellular to periplasm)
   DAMP [extracellular space] <=> DAMP [periplasm]
   Genes: WP_038494972.1

56. 1,5-Diaminopentane transport via diffusion (extracellular to periplasm)
   1,5-Diaminopentane [extracellular space] <=> 1,5-Diaminopentane [periplasm]
   Genes: WP_038494972.1

57. D-arabinose transport via diffusion (extracellular to periplasm)
   D Arabinose [extracellular space] <=> D Arabinose [periplasm]
   Genes: WP_038494972.1 or WP_038496455.1

58. Decanoate transport via diffusion (extracellular to periplasm)
   Decanoate (n-C10:0) [extracellular space] <=> Decanoate (n-C10:0) [periplasm]
   Genes: WP_038494972.1

59. DCMP transport via diffusion (extracellular to periplasm)
   DCMP [extracellular space] <=> DCMP [periplasm]
   Genes: WP_038494972.1

60. DGMP transport via diffusion (extracellular to periplasm)
   DGMP [extracellular space] <=> DGMP [periplasm]
   Genes: WP_038494972.1

61. Deoxyguanosine transport via diffusion (extracellular to periplasm)
   Deoxyguanosine [extracellular space] <=> Deoxyguanosine [periplasm]
   Genes: WP_038494972.1

62. D-lactate transport via diffusion (extracellular to periplasm)
   D-Lactate [extracellular space] <=> D-Lactate [periplasm]
   Genes: WP_038494972.1

63. Dimethyl sulfoxide transport via diffusion (extracellular to periplasm)
   Dimethyl sulfoxide [extracellular space] <=> Dimethyl sulfoxide [periplasm]
   Genes: WP_038494972.1

64. Dimethyl sulfide transport via diffusion (extracellular to periplasm)
   Dimethyl sulfide [extracellular space] <=> Dimethyl sulfide [periplasm]
   Genes: WP_038494972.1

65. Dopamine transport via diffusion (extracellular to periplasm)
   Dopamine [extracellular space] <=> Dopamine [periplasm]
   Genes: WP_038494972.1

66. Doxorubicin transport via diffusion (extracellular to periplasm)
   Doxorubicin [extracellular space] <=> Doxorubicin [periplasm]
   Genes: WP_038494972.1

67. DTMP transport via diffusion (extracellular to periplasm)
   DTMP [extracellular space] <=> DTMP [periplasm]
   Genes: WP_038494972.1

68. Ethanesulfonate transport via diffusion (extracellular to periplasm)
   Ethanesulfonate [extracellular space] <=> Ethanesulfonate [periplasm]
   Genes: WP_038494972.1 or WP_038500049.1 or WP_038500246.1

69. Ethanol transport via diffusion (extracellular to periplasm)
   Ethanol [extracellular space] <=> Ethanol [periplasm]
   Genes: WP_038494972.1 or WP_038500049.1 or WP_038500246.1

70. Formaldehyde transport via diffusion (extracellular to periplasm)
   Formaldehyde [extracellular space] <=> Formaldehyde [periplasm]
   Genes: WP_038494972.1

71. Iron (II) transport via diffusion (extracellular to periplasm)
   Fe2+ [extracellular space] <=> Fe2+ [periplasm]
   Genes: WP_038494972.1 or WP_038500049.1 or WP_038500246.1

72. Iron (III) transport via diffusion (extracellular to periplasm)
   Fe3+ [extracellular space] <=> Fe3+ [periplasm]
   Genes: WP_038494972.1 or WP_038500049.1 or WP_038500246.1

73. Formate transport via diffusion (extracellular to periplasm)
   Formate [extracellular space] <=> Formate [periplasm]
   Genes: WP_038494972.1 or WP_038500049.1 or WP_038500246.1

74. D-fructose transport via diffusion (extracellular to periplasm)
   D-Fructose [extracellular space] <=> D-Fructose [periplasm]
   Genes: WP_038494972.1

75. D-fructuronate transport via diffusion (extracellular)
   D-Fructuronate [extracellular space] <=> D-Fructuronate [periplasm]
   Genes: WP_038494972.1

76. Fumarate transport via diffusion (extracellular to periplasm)
   Fumarate [extracellular space] <=> Fumarate [periplasm]
   Genes: WP_038494972.1

77. Fusidic acid transport via diffusion (extracellular to periplasm)
   Fusidic acid [extracellular space] <=> Fusidic acid [periplasm]
   Genes: WP_038494972.1

78. Glycero-3-phosphocholine transport via diffusion (extracellular to periplasm)
   Sn-Glycero-3-phosphocholine [extracellular space] <=> Sn-Glycero-3-phosphocholine [periplasm]
   Genes: WP_038494972.1

79. Glycero-3-phosphoethanolamine transport via diffusion (extracellular to periplasm)
   Sn-Glycero-3-phosphoethanolamine [extracellular space] <=> Sn-Glycero-3-phosphoethanolamine [periplasm]
   Genes: WP_038494972.1

80. Glycerophoglycerol transport via diffusion (extracellular to periplasm)
   Glycerophosphoglycerol [extracellular space] <=> Glycerophosphoglycerol [periplasm]
   Genes: WP_038494972.1

81. Glycero-3-phospho-1-inositol transport via diffusion (extracellular to periplasm)
   Sn-Glycero-3-phospho-1-inositol [extracellular space] <=> Sn-Glycero-3-phospho-1-inositol [periplasm]
   Genes: WP_038494972.1

82. Glycerophosphserine transport via diffusion (extracellular to periplasm)
   Glycerophosphoserine [extracellular space] <=> Glycerophosphoserine [periplasm]
   Genes: WP_038494972.1

83. Beta D-galactose transport via diffusion (extracellular to periplasm)
   Beta D-Galactose [extracellular space] <=> Beta D-Galactose [periplasm]
   Genes: WP_038494972.1

84. D-galactonate transport via diffusion (extracellular to periplasm)
   D-Galactonate [extracellular space] <=> D-Galactonate [periplasm]
   Genes: WP_038494972.1

85. D-galactose transport via diffusion (extracellular to periplasm)
   D-Galactose [extracellular space] <=> D-Galactose [periplasm]
   Genes: WP_038494972.1

86. D-galacturonate transport via diffusion (extracellular to periplasm)
   D-Galacturonate [extracellular space] <=> D-Galacturonate [periplasm]
   Genes: WP_038494972.1 or WP_038500049.1 or WP_038500246.1

87. D-gluconate transport via diffusion (extracellular to periplasm)
   D-Gluconate [extracellular space] <=> D-Gluconate [periplasm]
   Genes: WP_038494972.1

88. Glucose transport via diffusion (extracellular to periplasm)
   D-Glucose [extracellular space] <=> D-Glucose [periplasm]
   Genes: WP_038494972.1 or WP_081905579.1

89. D-glucuronat transport via diffusion (extracellular to periplasm)
   D-Glucuronate [extracellular space] <=> D-Glucuronate [periplasm]
   Genes: WP_038494972.1 or WP_038500049.1 or WP_038500246.1

90. L-glutamine transport via diffusion (extracellular to periplasm)
   L-Glutamine [extracellular space] <=> L-Glutamine [periplasm]
   Genes: WP_038494972.1

91. L-glutamate transport via diffusion (extracellular to periplasm)
   L-Glutamate [extracellular space] <=> L-Glutamate [periplasm]
   Genes: WP_038494972.1

92. Glycine betaine transport via diffusion (extracellular to periplasm)
   Glycine betaine [extracellular space] <=> Glycine betaine [periplasm]
   Genes: WP_038494972.1

93. Glycerol-2-phosphate transport via diffusion (extracellular to periplasm)
   Glycerol 2-phosphate [extracellular space] <=> Glycerol 2-phosphate [periplasm]
   Genes: WP_038494972.1

94. Glycerol-3-phosphate transport via diffusion (extracellular to periplasm)
   Glycerol 3-phosphate [extracellular space] <=> Glycerol 3-phosphate [periplasm]
   Genes: WP_038494972.1

95. Glycolate transport via diffusion (extracellular to periplasm)
   Glycolate [extracellular space] <=> Glycolate [periplasm]
   Genes: WP_038494972.1

96. Glycerol transport via diffusion (extracellular to periplasm)
   Glycerol [extracellular space] <=> Glycerol [periplasm]
   Genes: WP_038494972.1 or WP_038500049.1 or WP_038500246.1

97. Glycine transport via diffusion (extracellular to periplasm)
   Glycine [extracellular space] <=> Glycine [periplasm]
   Genes: WP_038494972.1

98. GMP transport via diffusion (extracellular to periplasm)
   GMP [extracellular space] <=> GMP [periplasm]
   Genes: WP_038494972.1

99. Guanosine transport via diffusion (extracellular to periplasm)
   Guanosine [extracellular space] <=> Guanosine [periplasm]
   Genes: WP_038494972.1

100. Glutathione transport via diffusion (extracellular to periplasm)
   Reduced glutathione [extracellular space] <=> Reduced glutathione [periplasm]
   Genes: WP_038494972.1

101. Hydrogen peroxide transport via diffusion (external)
   Hydrogen peroxide [extracellular space] <=> Hydrogen peroxide [periplasm]
   Genes: WP_038494972.1

102. H2O transport via diffusion (extracellular to periplasm)
   H2O [extracellular space] <=> H2O [periplasm]
   Genes: WP_038494568.1 or WP_038494972.1 or WP_038495336.1 or WP_038500049.1 or WP_038500246.1 (can also be spontaneous)

103. H2s transport via diffusion (extracellular to periplasm)
   Hydrogen sulfide [extracellular space] <=> Hydrogen sulfide [periplasm]
   Genes: WP_038494972.1

104. Hydrogen transport via diffusion (extracellular to periplasm)
   H2 [extracellular space] <=> H2 [periplasm]
   Genes: WP_038494972.1 or WP_038500049.1 or WP_038500246.1

105. 3-hydroxycinnamic acid transport via diffusion (extracellular to periplasm)
   3-hydroxycinnamic acid [extracellular space] <=> 3-hydroxycinnamic acid [periplasm]
   Genes: WP_038494972.1

106. L-histidine transport via diffusion (extracellular to periplasm)
   L-Histidine [extracellular space] <=> L-Histidine [periplasm]
   Genes: WP_038494972.1

107. L-homoserine transport via diffusion (extracellular to periplasm)
   L-Homoserine [extracellular space] <=> L-Homoserine [periplasm]
   Genes: WP_038494972.1

108. 3-(3-hydroxyphenyl)propionate transport via diffusion (extracellular to periplasm)
   3-(3-hydroxy-phenyl)propionate [extracellular space] <=> 3-(3-hydroxy-phenyl)propionate [periplasm]
   Genes: WP_038494972.1

109. Proton transport via diffusion (extracellular to periplasm)
   H+ [extracellular space] <=> H+ [periplasm]
   Genes: WP_038494972.1 or WP_038500049.1 or WP_038500246.1

110. Hexanoate transport via diffusion (extracellular to periplasm)
   Hexanoate (n-C6:0) [extracellular space] <=> Hexanoate (n-C6:0) [periplasm]
   Genes: WP_038494972.1

111. Hypoxanthine transport via diffusion (extracellular to periplasm)
   Hypoxanthine [extracellular space] <=> Hypoxanthine [periplasm]
   Genes: WP_038494972.1 or WP_038500049.1 or WP_038500246.1

112. Citrate transport via diffusion extracellular to periplasm
   Isocitrate [extracellular space] <=> Isocitrate [periplasm]
   Genes: WP_038494972.1

113. L-isoleucine transport via diffusion (extracellular to periplasm)
   L-Isoleucine [extracellular space] <=> L-Isoleucine [periplasm]
   Genes: WP_038494972.1 or WP_038500049.1 or WP_038500246.1

114. IMP transport via diffusion (extracellular to periplasm)
   IMP [extracellular space] <=> IMP [periplasm]
   Genes: WP_038494972.1

115. Indole transport via diffusion (extracellular to periplasm)
   Indole [extracellular space] <=> Indole [periplasm]
   Genes: WP_038494972.1

116. Inositol transport via diffusion (extracellular to periplasm)
   Myo-Inositol [extracellular space] <=> Myo-Inositol [periplasm]
   Genes: WP_038494972.1

117. Isethionate transport via diffusion (extracellular to periplasm)
   Isethionic acid [extracellular space] <=> Isethionic acid [periplasm]
   Genes: WP_038494972.1 or WP_038500049.1 or WP_038500246.1

118. Potassium transport via diffusion (extracellular to periplasm)
   Potassium [extracellular space] <=> Potassium [periplasm]
   Genes: WP_038494972.1 or WP_038500049.1 or WP_038500246.1

119. L-alanyl-D-glutamate transport via diffusion (extracellular to periplasm)
   L-alanine-D-glutamate [extracellular space] <=> L-alanine-D-glutamate [periplasm]
   Genes: WP_038494972.1

120. L-alanyl-L-glutamate transport via diffusion (extracellular to periplasm)
   L-alanine-L-glutamate [extracellular space] <=> L-alanine-L-glutamate [periplasm]
   Genes: WP_038494972.1

121. Lactose transport via diffusion (extracellular to periplasm)
   Lactose [extracellular space] <=> Lactose [periplasm]
   Genes: WP_038494972.1

122. L-leucine transport via diffusion (extracellular to periplasm)
   L-Leucine [extracellular space] <=> L-Leucine [periplasm]
   Genes: WP_038494972.1 or WP_038500049.1 or WP_038500246.1

123. L-lactate transport via diffusion (extracellular to periplasm)
   L-Lactate [extracellular space] <=> L-Lactate [periplasm]
   Genes: WP_038494972.1

124. L-lysine transport via diffusion (extracellular to periplasm)
   L-Lysine [extracellular space] <=> L-Lysine [periplasm]
   Genes: WP_038494972.1 or WP_038500049.1 or WP_038500246.1

125. D-Malate transport via diffusion (extracellular to periplasm)
   D-Malate [extracellular space] <=> D-Malate [periplasm]
   Genes: WP_038494972.1

126. Malate transport via diffusion (extracellular to periplasm)
   L-Malate [extracellular space] <=> L-Malate [periplasm]
   Genes: WP_038494972.1

127. Melibiose transport via diffusion (extracellular to periplasm)
   Melibiose [extracellular space] <=> Melibiose [periplasm]
   Genes: WP_038494972.1

128. Methanol transport via diffusion (extracellular to periplasm)
   Methanol [extracellular space] <=> Methanol [periplasm]
   Genes: WP_038494972.1 or WP_038500049.1 or WP_038500246.1

129. L-methionine transport via diffusion (extracellular to periplasm)
   L-Methionine [extracellular space] <=> L-Methionine [periplasm]
   Genes: WP_038494972.1

130. Magnesium (Mg+2) transport via diffusion (extracellular to periplasm)
   Magnesium [extracellular space] <=> Magnesium [periplasm]
   Genes: WP_038494972.1 or WP_038500049.1 or WP_038500246.1

131. Minocycline transport via diffusion (extracellular to periplasm)
   Minocycline [extracellular space] <=> Minocycline [periplasm]
   Genes: WP_038494972.1

132. Manganese (Mn+2) transport via diffusion (extracellular to periplasm)
   Mn2+ [extracellular space] <=> Mn2+ [periplasm]
   Genes: WP_038494972.1 or WP_038500049.1 or WP_038500246.1

133. Molybdate transport via diffusion (extracellular to periplasm)
   Molybdate [extracellular space] <=> Molybdate [periplasm]
   Genes: WP_038494972.1 or WP_038500049.1 or WP_038500246.1

134. Methanesulfonate transport via diffusion (extracellular to periplasm)
   Methanesulfonate [extracellular space] <=> Methanesulfonate [periplasm]
   Genes: WP_038494972.1 or WP_038500049.1 or WP_038500246.1

135. Nitrious oxide transport via diffusion (extracellular to periplasm)
   Nitrous oxide [extracellular space] <=> Nitrous oxide [periplasm]
   Genes: WP_038494972.1

136. Nicotinic acid transport via diffusion (extracellular to periplasm)
   Nicotinate [extracellular space] <=> Nicotinate [periplasm]
   Genes: WP_038494972.1

137. Sodium transport via diffusion (extracellular to periplasm)
   Sodium [extracellular space] <=> Sodium [periplasm]
   Genes: WP_038494972.1 or WP_038500049.1 or WP_038500246.1

138. Ammonia transport via diffusion (extracellular to periplasm)
   Ammonium [extracellular space] <=> Ammonium [periplasm]
   Genes: WP_038494972.1 or WP_038500049.1 or WP_038500246.1 (can also be spontaneous)

139. Nickel transport via diffusion (extracellular to periplasm)
   Nickel [extracellular space] <=> Nickel [periplasm]
   Genes: WP_038494972.1 or WP_038500049.1 or WP_038500246.1

140. NMN transport via diffusion (extracellular to periplasm)
   NMN [extracellular space] <=> NMN [periplasm]
   Genes: WP_038494972.1

141. Nitrite transport via diffusion (extracellular to periplasm)
   Nitrite [extracellular space] <=> Nitrite [periplasm]
   Genes: WP_038494972.1 or WP_038500049.1 or WP_038500246.1

142. Nitrate transport via diffusion (extracellular to periplasm)
   Nitrate [extracellular space] <=> Nitrate [periplasm]
   Genes: WP_038494972.1 or WP_038500049.1 or WP_038500246.1

143. Nitric oxide transport via diffusion (extracellular to periplasm)
   Nitric oxide [extracellular space] <=> Nitric oxide [periplasm]
   Genes: WP_038494972.1

144. Oxygen transport via diffusion (extracellular to periplasm)
   O2 [extracellular space] <=> O2 [periplasm]
   Genes: WP_038494972.1

145. Oxaloacetate transport via diffusion extracellular to periplasm, EC 5.3.2.2
   Oxaloacetate [extracellular space] <=> Oxaloacetate [periplasm]
   Genes: WP_038494972.1

146. Octanoate transport via diffusion (extracellular to periplasm)
   Octanoate (n-C8:0) [extracellular space] <=> Octanoate (n-C8:0) [periplasm]
   Genes: WP_038494972.1

147. Ornithine transport via diffusion (extracellular to periplasm)
   Ornithine [extracellular space] <=> Ornithine [periplasm]
   Genes: WP_038494972.1

148. Orotate transport via diffusion (extracellular to periplasm)
   Orotate [extracellular space] <=> Orotate [periplasm]
   Genes: WP_038494972.1

149. Phenethylacetaldehyde transport via diffusion (extracellular to periplasm)
   Phenylacetaldehyde [extracellular space] <=> Phenylacetaldehyde [periplasm]
   Genes: WP_038494972.1

150. L-phenylalanine transport via diffusion (extracellular to periplasm)
   L-Phenylalanine [extracellular space] <=> L-Phenylalanine [periplasm]
   Genes: WP_038494972.1

151. Phosphate transport via diffusion (extracellular to periplasm)
   Phosphate [extracellular space] <=> Phosphate [periplasm]
   Genes: WP_038494972.1 or WP_038500049.1 or WP_038500246.1

152. Propionate transport via diffusion
   Propionate (n-C3:0) [extracellular space] <=> Propionate (n-C3:0) [periplasm]
   Genes: WP_038494972.1 or WP_038500049.1 or WP_038500246.1

153. Phosphonate transport via diffusion (extracellular to periplasm)
   Phosphonate [extracellular space] <=> Phosphonate [periplasm]
   Genes: WP_038494972.1

154. L-Prolinylglycine transport via diffusion (extracellular to periplasm)
   L-Prolinylglycine [extracellular space] <=> L-Prolinylglycine [periplasm]
   Genes: WP_038494972.1

155. L-proline transport via diffusion (extracellular to periplasm)
   L-Proline [extracellular space] <=> L-Proline [periplasm]
   Genes: WP_038494972.1

156. Putrescine transport via diffusion (extracellular to periplasm)
   Putrescine [extracellular space] <=> Putrescine [periplasm]
   Genes: WP_038494972.1

157. Pyridoxamine transport via diffusion (extracellular)
   Pyridoxamine [extracellular space] <=> Pyridoxamine [periplasm]
   Genes: WP_038494972.1

158. Pyridoxine transport via diffusion (extracellular)
   Pyridoxine [extracellular space] <=> Pyridoxine [periplasm]
   Genes: WP_038494972.1

159. Pyruvate transport via diffusion (extracellular to periplasm)
   Pyruvate [extracellular space] <=> Pyruvate [periplasm]
   Genes: WP_038494972.1 or WP_038500049.1 or WP_038500246.1

160. Quinate transport via diffusion (extracellular to periplasm)
   Quinate [extracellular space] <=> Quinate [periplasm]
   Genes: WP_038494972.1

161. Raffinose transport transport via diffusion extracellular to periplasm
   Raffinose [extracellular space] <=> Raffinose [periplasm]
   Genes: WP_038494972.1 or WP_038496455.1

162. Ribose transport via diffusion (extracellular to periplasm)
   D-Ribose [extracellular space] <=> D-Ribose [periplasm]
   Genes: WP_038494972.1

163. D-sorbitol transport via diffusion (extracellular to periplasm)
   D-Sorbitol [extracellular space] <=> D-Sorbitol [periplasm]
   Genes: WP_038494972.1

164. L-serine transport via diffusion (extracellular to periplasm)
   L-Serine [extracellular space] <=> L-Serine [periplasm]
   Genes: WP_038494972.1

165. Shikimate transport via diffusion (extracellular to periplasm)
   Shikimate [extracellular space] <=> Shikimate [periplasm]
   Genes: WP_038494972.1

166. Sulfite transport via diffusion (extracellular to periplasm)
   Sulfite [extracellular space] <=> Sulfite [periplasm]
   Genes: WP_038494972.1 or WP_038500049.1 or WP_038500246.1

167. Sulfate transport via diffusion (extracellular to periplasm)
   Sulfate [extracellular space] <=> Sulfate [periplasm]
   Genes: WP_038494972.1 or WP_038500049.1 or WP_038500246.1

168. Spermidine transport via diffusion (extracellular to periplasm)
   Spermidine [extracellular space] <=> Spermidine [periplasm]
   Genes: WP_038494972.1

169. Succinate transport via diffusion (extracellular to periplasm)
   Succinate [extracellular space] <=> Succinate [periplasm]
   Genes: WP_038494972.1

170. Sucrose transport transport via diffusion (extracellular to periplasm)
   Sucrose [extracellular space] <=> Sucrose [periplasm]
   Genes: WP_038494972.1

171. Sulfoaceate transport via diffusion (extracellular to periplasm)
   Sulfoacetate [extracellular space] <=> Sulfoacetate [periplasm]
   Genes: WP_038494972.1 or WP_038500049.1 or WP_038500246.1

172. D-tartrate transport via diffusion (extracellular to periplasm)
   D-tartrate [extracellular space] <=> D-tartrate [periplasm]
   Genes: WP_038494972.1

173. Taurine transport via diffusion (extracellular to periplasm)
   Taurine [extracellular space] <=> Taurine [periplasm]
   Genes: WP_038494972.1 or WP_038500049.1 or WP_038500246.1

174. Thiocyanate transport via diffusion (extracellular to periplasm)
   Thiocyanate [extracellular space] <=> Thiocyanate [periplasm]
   Genes: WP_038494972.1

175. Tetrathionate transport via diffusion extracellular to periplasm
   Tetrathionate [extracellular space] <=> Tetrathionate [periplasm]
   Genes: WP_038494972.1

176. Thymidine transport via diffusion (extracellular to periplasm)
   Thymidine [extracellular space] <=> Thymidine [periplasm]
   Genes: WP_038494972.1

177. L-threonine transport via diffusion (extracellular to periplasm)
   L-Threonine [extracellular space] <=> L-Threonine [periplasm]
   Genes: WP_038494972.1

178. Trimethylamine N-oxide transport via diffusion (extracellular to periplasm)
   Trimethylamine N-oxide [extracellular space] <=> Trimethylamine N-oxide [periplasm]
   Genes: WP_038494972.1

179. Trimethylamine transport via diffusion (extracellular to periplasm)
   Trimethylamine [extracellular space] <=> Trimethylamine [periplasm]
   Genes: WP_038494972.1

180. Trehalose transport via diffusion (extracellular to periplasm)
   Trehalose [extracellular space] <=> Trehalose [periplasm]
   Genes: WP_038494972.1

181. L-tryptophan transport via diffusion (extracellular to periplasm)
   L-Tryptophan [extracellular space] <=> L-Tryptophan [periplasm]
   Genes: WP_038494972.1

182. Thiosulfate transport via diffusion (extracellular to periplasm)
   Thiosulfate [extracellular space] <=> Thiosulfate [periplasm]
   Genes: WP_038494972.1 or WP_038500049.1 or WP_038500246.1

183. Tetracycline transport via diffusion (extracellular to periplasm)
   Tetracycline [extracellular space] <=> Tetracycline [periplasm]
   Genes: WP_038494972.1

184. L-tyrosine transport via diffusion (extracellular to periplasm)
   L-Tyrosine [extracellular space] <=> L-Tyrosine [periplasm]
   Genes: WP_038494972.1

185. UMP transport via diffusion (extracellular to periplasm)
   UMP [extracellular space] <=> UMP [periplasm]
   Genes: WP_038494972.1

186. Urea transport via diffusion (extracellular to periplasm)
   Urea [extracellular space] <=> Urea [periplasm]
   Genes: WP_038494972.1

187. L-valine transport via diffusion (extracellular to periplasm)
   L-Valine [extracellular space] <=> L-Valine [periplasm]
   Genes: WP_038494972.1 or WP_038500049.1 or WP_038500246.1

188. Xanthine transport via diffusion (extracellular to periplasm)
   Xanthine [extracellular space] <=> Xanthine [periplasm]
   Genes: WP_038494972.1

189. XMP transport via diffusion (extracellular to periplasm)
   Xanthosine 5'-phosphate [extracellular space] <=> Xanthosine 5'-phosphate [periplasm]
   Genes: WP_038494972.1

190. Xanthosine transport via diffusion (extracellular to periplasm)
   Xanthosine [extracellular space] <=> Xanthosine [periplasm]
   Genes: WP_038494972.1

191. D-xylose transport via diffusion (extracellular to periplasm)
   D-Xylose [extracellular space] <=> D-Xylose [periplasm]
   Genes: WP_038494972.1

192. Zinc (Zn+2) transport via diffusion (extracellular to periplasm)
   Zinc [extracellular space] <=> Zinc [periplasm]
   Genes: WP_038494972.1 or WP_038500049.1 or WP_038500246.1